LPS lipid A biosynthesis in Thiospirillum jenense

Class: Bacterial outer membrane biogenesis. Proteins placed by automatic annotation (unreviewed entries).

Member: UDP-N-acetylglucosamine diphosphorylase (EC 2.7.7.23); glucosamine-1-phosphate N-acetyltransferase (EC 2.3.1.157). Genes: glmU (HUK38_08640, A0A839HGR6)
  N-acetyl-alpha-D-glucosamine 1-phosphate + UTP + H(+) = UDP-N-acetyl-alpha-D-glucosamine + diphosphate [RHEA:13509]
  alpha-D-glucosamine 1-phosphate + acetyl-CoA = N-acetyl-alpha-D-glucosamine 1-phosphate + CoA + H(+) [RHEA:13725]
Member: UDP-3-O-(3-hydroxymyristoyl)glucosamine N-acyltransferase (EC 2.3.1.191). Genes: lpxD (HUK38_09155, A0A839HE55)
  a UDP-3-O-[(3R)-3-hydroxyacyl]-alpha-D-glucosamine + a (3R)-hydroxyacyl-[ACP] = a UDP-2-N,3-O-bis[(3R)-3-hydroxyacyl]-alpha-D-glucosamine + holo-[ACP] + H(+) [RHEA:53836]
Member: lipid-A-disaccharide synthase (EC 2.4.1.182). Genes: lpxB (HUK38_09170, A0A839HBP8)
  a lipid X + a UDP-2-N,3-O-bis[(3R)-3-hydroxyacyl]-alpha-D-glucosamine = a lipid A disaccharide + UDP + H(+) [RHEA:67828]
